Pathway: MAPK signaling pathway - Coturnix japonica (Japanese quail)
KEGG pathway cjo04010
Organism: Coturnix japonica (Japanese quail) (Eukaryotes > Animals > Birds > Galliformes)
Projected from a reference pathway through KEGG orthologs, so not all of it need apply to this organism.
Class: Environmental Information Processing > Signal transduction

Interactions and regulation (reference wiring, genes placed by orthology)
* 3',5'-Cyclic AMP activates RAPGEF2 and PRKACB.
* RAPGEF2 activates HRAS group (HRAS, KRAS, NRAS, RRAS2, MRAS).
* HRAS group activates BRAF and RAF1.
* HRAS group is linked to MAP3K1 (relation type not given).
* RAF1 phosphorylates MAP2K1 and MAP2K2.
* MAP2K2 phosphorylates MAPK1.
* MAPK1 binds LAMTOR3.
* MAPK1 phosphorylates MAPT, STMN1, PLA2G4F group (PLA2G4F, PLA2G4A, 107314826 [PLA2G4], 107314842 [PLA2G4], 107314843 [PLA2G4], 107314845 [PLA2G4], 107314846 [PLA2G4], 107314852 [PLA2G4], 107314717 [PLA2G4], 107314722 [PLA2G4]), MKNK1/MKNK2, RPS6KA3 group (RPS6KA3, RPS6KA6, RPS6KA2, RPS6KA1), ELK4 and the complex of MYC + MAX.
* LAMTOR3 binds MAP2K1 and MAP2K2.
* MAP2K1 phosphorylates MAPK1.
* RPS6KA3 group phosphorylates ATF4.
* MKNK1/MKNK2 phosphorylates ATF4.
* BRAF phosphorylates MAP2K1 and MAP2K2.
* MAP3K1 phosphorylates CHUK/IKBKB, MAP2K4, MAP2K1 and MAP2K2.
* CHUK/IKBKB acts indirectly on NFKB1 group (NFKB1, NFKB2, 107307430 [RELA], 107307843 [RELB]).
* MAP2K4 binds MAPK8IP3, CRKL/CRK and 107307149 [FLNA].
* MAP2K4 phosphorylates MAPK10/MAPK8/MAPK9.
* MAPK8IP3 binds MAP3K1.
* MAPK10/MAPK8/MAPK9 binds MAPK8IP3 and CRKL/CRK.
* MAPK10/MAPK8/MAPK9 phosphorylates JUN/FOS.
* MAPK10/MAPK8/MAPK9 inhibits NFATC1 and NFATC3 by phosphorylation.
* PRKACB phosphorylates RAP1A/RAP1B.
* RAP1A/RAP1B activates BRAF.
* Diacylglycerol activates PRKCA/PRKCB/PRKCG and PRKACB.
* PRKCA/PRKCB/PRKCG phosphorylates HRAS group and RAF1.
* CACNA1B group (CACNA1B, CACNA1C, CACNA1D, CACNA1E, CACNA1G, CACNA1H, CACNA1I, CACNA1S, CACNA2D1, CACNA2D2, CACNA2D3, CACNA2D4, CACNB1, CACNB2, CACNB3, CACNB4, CACNG1, CACNG2, CACNG3, CACNG4, CACNG5, 107307822 [CACNG7]) is linked to RASGRF1/RASGRF2 and RASGRP1/RASGRP3 via Calcium cation.
* RASGRP1/RASGRP3 activates HRAS group.
* RASGRF1/RASGRF2 activates HRAS group.
* EGF group (EGF, TGFA, EREG, AREG, FGF1, FGF2, FGF9, FGF4, FGF3, FGF8, FGF5, FGF20, FGF16, FGF18, FGF7, FGF22, FGF10, FGF19, FGF23, NGF, BDNF, NTF3, INS, IGF1, IGF2, PDGFA, PDGFB, PDGFD, PDGFC, CSF1, KITLG, VEGFA, VEGFD, VEGFC, HGF, ANGPT1, ANGPT2, ANGPT4, EFNA2, EFNA5, GDNF, NRTN, ARTN) activates EGFR group (EGFR, ERBB2, ERBB3, ERBB4, FGFR1, FGFR2, FGFR3, FGFR4, NGFR, NTRK1, NTRK2, INSR, IGF1R, PDGFRA, PDGFRB, CSF1R, KIT, FLT3, FLT1, FLT4, KDR, MET, TEK, EPHA2, RET, 107308730 [NGFR], 107312792 [FLT1]).
* GNA12/GNG12 activates RASA2.
* RASA2 inhibits HRAS group.
* SOS2/SOS1 binds GRB2.
* SOS2/SOS1 activates HRAS group.
* GRB2 binds EGFR group.
* NF1 inhibits HRAS group.
* RASA1 inhibits HRAS group.
* PTPRR group (PTPRR, PTPN5, PTPN7, DUSP3) inhibits MAPK1 by dephosphorylation.
* DUSP1 group (DUSP1, DUSP4, DUSP5, DUSP16, DUSP8, DUSP7, DUSP6, DUSP10) inhibits MAPK1 by dephosphorylation.
* HSPA8 inhibits MAPK10/MAPK8/MAPK9.
* PPP3CC group (PPP3CC, PPP3CA, PPP3CB, PPP3R1) dephosphorylates NFATC1 and NFATC3.
* The complex of SRF + ELK4 induces expression of FOS.
* SRF binds ELK4.
* RAC1 group (RAC1, CDC42, RAC2, RAC3) activates MAP3K1 and PAK1/PAK2.
* PAK1/PAK2 phosphorylates MAP3K2/MAP3K3/107308787 [MAP3K3].
* MAP4K4/NRK phosphorylates MAP3K1.
* MAP4K3 phosphorylates MAP3K1.
* MAP3K9/MAP3K21 phosphorylates 107307804 [MAP2K7].
* 107307804 [MAP2K7] binds MAPK8IP3.
* 107307804 [MAP2K7] phosphorylates MAPK10/MAPK8/MAPK9.
* MAP3K8 phosphorylates MAP3K14, CHUK/IKBKB, MAP2K1 and MAP2K2.
* MAP3K14 acts indirectly on NFKB1 group.
* MAP3K14 phosphorylates CHUK/IKBKB.
* PPM1A inhibits MAP2K3, MAP2K6, 107307804 [MAP2K7] and MAP2K4 by dephosphorylation.
* MAP2K6 phosphorylates MAPK11 group (MAPK11, MAPK12, MAPK13, MAPK14).
* MAPK11 group phosphorylates ATF2, ELK4, 107325806 [DDIT3], MAX, MEF2C, MAPKAPK5, MAPKAPK2/MAPKAPK3, RPS6KA5 and CDC25B.
* RPS6KA5 phosphorylates ATF4.
* MAPKAPK2/MAPKAPK3 phosphorylates HSPB1 and ATF4.
* MAPKAPK5 phosphorylates HSPB1.
* MAP2K3 phosphorylates MAPK11 group.
* MAPK8IP1/MAPK8IP2 binds MAPK10/MAPK8/MAPK9 and 107307804 [MAP2K7].
* DUSP4 group (DUSP4, DUSP5, DUSP16, DUSP8, DUSP7, DUSP10) inhibits MAPK10/MAPK8/MAPK9 and MAPK11 group by dephosphorylation.
* MECOM inhibits MAPK10/MAPK8/MAPK9.
* 107323637 [IL1B] activates IL1RAP/107306834 [IL1R1].
* IL1RAP/107306834 [IL1R1] activates MYD88.
* MYD88 activates IRAK4.
* IRAK4 indirectly activates TRAF6.
* TRAF6 binds TAB1.
* TAB1 activates MAP3K7.
* MAP3K7 phosphorylates MAP3K14, CHUK/IKBKB, MAP2K3, MAP2K6 and NLK.
* TGFB1/TGFB2/TGFB3 activates TGFBR2/TGFBR1/107316805 [TGFBR2].
* TGFBR2/TGFBR1/107316805 [TGFBR2] activates DAXX.
* DAXX activates MAP3K5.
* MAP3K5 phosphorylates MAP2K3 and MAP2K6.
* Lipopolysaccharide activates CD14.
* CD14 acts indirectly on TAB1.
* FAS activates DAXX.
* TNFRSF1A is linked to TRADD (relation type not given).
* TRADD activates TRAF2.
* TRADD indirectly activates CASP3.
* CASP3 activates STK4/STK3, PAK1/PAK2 and MAP3K1.
* TRAF2 activates MAP3K5, MAP3K1 and TAB1.
* MAP3K12/MAP3K13 phosphorylates 107307804 [MAP2K7].
* MAP3K20 phosphorylates 107307804 [MAP2K7].
* MAP3K6 phosphorylates MAP2K3 and MAP2K6.
* AKT1/AKT3/107307290 [AKT] inhibits MAP3K5 and MAP2K4 by phosphorylation.
* PTPRR group inhibits MAPK10/MAPK8/MAPK9 and MAPK11 group by dephosphorylation.
* GADD45A/GADD45B/GADD45G activates MAP3K4.
* MAP3K4 activates MAP2K3 and MAP2K6 by phosphorylation.
* TAB2 binds TRAF6.
* TAB2 activates MAP3K7.
* ECSIT binds TRAF6.
* TAOK3/TAOK1 activates MAP2K3 and MAP2K6 by phosphorylation.
* PPM1B inhibits MAP3K7 by dephosphorylation.
* PPP5C inhibits MAP3K5 by dephosphorylation.
* MAP2K5 phosphorylates MAPK7.
* MAPK7 phosphorylates NR4A1.

Genes
* CACNA1B (107321666): voltage-dependent N-type calcium channel subunit alpha-1B [K04849]
* CACNA1C (107315213): voltage-dependent L-type calcium channel subunit alpha-1C [K04850]
* CACNA1D (107319871): voltage-dependent L-type calcium channel subunit alpha-1D isoform X1 [K04851]
* CACNA1E (107317272): voltage-dependent R-type calcium channel subunit alpha-1E isoform X1 [K04852]
* CACNA1G (107322311): voltage-dependent T-type calcium channel subunit alpha-1G isoform X1 [K04854]
* CACNA1H (107320719): voltage-dependent T-type calcium channel subunit alpha-1H [K04855]
* CACNA1I (107312764): voltage-dependent T-type calcium channel subunit alpha-1I [K04856]
* CACNA1S (107324611): voltage-dependent L-type calcium channel subunit alpha-1S [K04857]
* CACNA2D1 (107321641): voltage-dependent calcium channel subunit alpha-2/delta-1 isoform X1 [K04858]
* CACNA2D2 (107319584): voltage-dependent calcium channel subunit alpha-2/delta-2 isoform X2 [K04859]
* CACNA2D3 (107320005): voltage-dependent calcium channel subunit alpha-2/delta-3 isoform X1 [K04860]
* CACNA2D4 (107314869): voltage-dependent calcium channel subunit alpha-2/delta-4 isoform X1 [K04861]
* CACNB1 (107325250): voltage-dependent L-type calcium channel subunit beta-1 [K04862]
* CACNB2 (107309036): voltage-dependent L-type calcium channel subunit beta-2 isoform X1 [K04863]
* CACNB3 (107307084): voltage-dependent L-type calcium channel subunit beta-3 [K04864]
* CACNB4 (107316971): voltage-dependent L-type calcium channel subunit beta-4 isoform X1 [K04865]
* CACNG1 (107321992): voltage-dependent calcium channel gamma-1 subunit [K04866]
* CACNG2 (107313713): voltage-dependent calcium channel gamma-2 subunit isoform X1 [K04867]
* CACNG3 (107320780): voltage-dependent calcium channel gamma-3 subunit [K04868]
* CACNG4 (107321989): voltage-dependent calcium channel gamma-4 subunit [K04869]
* CACNG5 (107321991): voltage-dependent calcium channel gamma-5 subunit isoform X1 [K04870]
* 107307822: LOW QUALITY PROTEIN: voltage-dependent calcium channel gamma-7 subunit-like [K04872]
* PRKACB (107317471): cAMP-dependent protein kinase catalytic subunit beta isoform X1 [K04345; EC 2.7.11.11]
* PRKCA (107322193): protein kinase C alpha type isoform X1 [K02677; EC 2.7.11.13]
* PRKCB (107320755): protein kinase C beta type isoform X1 [K19662; EC 2.7.11.13]
* PRKCG (107307120): LOW QUALITY PROTEIN: protein kinase C gamma type-like [K19663; EC 2.7.11.13]
* GNA12 (107320696): guanine nucleotide-binding protein subunit alpha-12 isoform X1 [K04346]
* GNG12 (107317807): guanine nucleotide-binding protein G(I)/G(S)/G(O) subunit gamma-12 [K04347]
* PPP3CC (107307315): serine/threonine-protein phosphatase 2B catalytic subunit gamma isoform [K04348; EC 3.1.3.16]
* PPP3CA (107313629): serine/threonine-protein phosphatase 2B catalytic subunit alpha isoform isoform X1 [K04348; EC 3.1.3.16]
* PPP3CB (107315797): serine/threonine-protein phosphatase 2B catalytic subunit beta isoform isoform X1 [K04348; EC 3.1.3.16]
* PPP3R1 (107310666): calcineurin subunit B type 1 [K06268]
* RASGRF1 (107318950): ras-specific guanine nucleotide-releasing factor 1 isoform X1 [K04349]
* RASGRF2 (107306541): ras-specific guanine nucleotide-releasing factor 2 isoform X1 [K12326]
* RASGRP1 (107314952): RAS guanyl-releasing protein 1 isoform X1 [K04350]
* RASGRP3 (107311289): ras guanyl-releasing protein 3 isoform X1 [K12362]
* RAPGEF2 (107313022): rap guanine nucleotide exchange factor 2 isoform X7 [K08018]
* NF1 (107322749): neurofibromin isoform X1 [K08052]
* RASA1 (107306505): ras GTPase-activating protein 1 [K04352]
* RASA2 (107318065): ras GTPase-activating protein 2 isoform X3 [K08053]
* RAP1A (107324916): ras-related protein Rap-1A [K04353]
* RAP1B (107310547): ras-related protein Rap-1b [K07836]
* EGF (107313609): pro-epidermal growth factor isoform X1 [K04357]
* TGFA (107323712): protransforming growth factor alpha isoform X1 [K08774]
* EREG (107313520): proepiregulin [K09784]
* AREG (107313517): amphiregulin isoform X1 [K09782]
* FGF1 (107320055): fibroblast growth factor 1 isoform X1 [K18496]
* FGF2 (107313543): fibroblast growth factor 2 isoform X1 [K18497]
* FGF9 (107308312): fibroblast growth factor 9 [K04358]
* FGF4 (107314467): fibroblast growth factor 4 [K04358]
* FGF3 (107314469): fibroblast growth factor 3 [K04358]
* FGF8 (107315948): fibroblast growth factor 8 isoform X1 [K04358]
* FGF5 (107313516): fibroblast growth factor 5 isoform X1 [K04358]
* FGF20 (107313688): fibroblast growth factor 20 [K04358]
* FGF16 (107312883): fibroblast growth factor 16 [K04358]
* FGF18 (107320505): fibroblast growth factor 18 isoform X1 [K04358]
* FGF7 (107318735): fibroblast growth factor 7 isoform X1 [K04358]
* FGF22 (107325468): fibroblast growth factor 22 isoform X1 [K04358]
* FGF10 (107305970): fibroblast growth factor 10 [K04358]
* FGF19 (107314429): fibroblast growth factor 19 [K22603]
* FGF23 (107317989): fibroblast growth factor 23 [K22428]
* NGF (107324926): beta-nerve growth factor isoform X1 [K02582]
* BDNF (107314325): brain-derived neurotrophic factor isoform X1 [K04355]
* NTF3 (107318073): neurotrophin-3 [K04356]
* INS (107314531): insulin [K04526]
* IGF1 (107316281): insulin-like growth factor I [K05459]
* IGF2 (107314538): insulin-like growth factor II [K13769]
* PDGFA (107320713): platelet-derived growth factor subunit A isoform X1 [K04359]
* PDGFB (107312675): platelet-derived growth factor subunit B [K17386]
* PDGFD (107308377): platelet-derived growth factor D isoform X1 [K05450]
* PDGFC (107313060): platelet-derived growth factor C [K05450]
* CSF1 (107324667): macrophage colony-stimulating factor 1 [K05453]
* KITLG (107311375): kit ligand isoform X1 [K05461]
* VEGFA (107311307): vascular endothelial growth factor A isoform X6 [K05448]
* VEGFD (107325582): vascular endothelial growth factor D isoform X1 [K05449]
* VEGFC (107313491): LOW QUALITY PROTEIN: vascular endothelial growth factor C [K05449]
* HGF (107321440): hepatocyte growth factor isoform X1 [K05460]
* ANGPT1 (107310472): angiopoietin-1 [K05465]
* ANGPT2 (107312136): angiopoietin-2 isoform X1 [K05466]
* ANGPT4 (107323139): angiopoietin-4 [K05467]
* EFNA2 (107325474): ephrin-A2 [K05462]
* EFNA5 (107306363): ephrin-A5 isoform X1 [K05462]
* GDNF (107305873): glial cell line-derived neurotrophic factor isoform X1 [K05452]
* NRTN (107325645): neurturin isoform X1 [K25414]
* ARTN (107317347): artemin [K25415]
* EGFR (107309802): epidermal growth factor receptor isoform X1 [K04361; EC 2.7.10.1]
* ERBB2 (107325215): receptor tyrosine-protein kinase erbB-2 [K05083; EC 2.7.10.1]
* ERBB3 (107325755): LOW QUALITY PROTEIN: receptor tyrosine-protein kinase erbB-3 [K05084; EC 2.7.10.1]
* ERBB4 (107316482): receptor tyrosine-protein kinase erbB-4 isoform X2 [K05085; EC 2.7.10.1]
* FGFR1 (107323773): fibroblast growth factor receptor 1 isoform X1 [K04362; EC 2.7.10.1]
* FGFR2 (107316195): fibroblast growth factor receptor 2 isoform X1 [K05093; EC 2.7.10.1]
* FGFR3 (107313983): LOW QUALITY PROTEIN: fibroblast growth factor receptor 3 [K05094; EC 2.7.10.1]
* FGFR4 (107320486): fibroblast growth factor receptor 4 isoform X1 [K05095; EC 2.7.10.1]
* 107308730: death domain-containing membrane protein NRADD-like isoform X1 [K02583]
* NGFR (107325256): tumor necrosis factor receptor superfamily member 16 [K02583]
* NTRK1 (107324385): high affinity nerve growth factor receptor [K03176; EC 2.7.10.1]
* NTRK2 (107306253): BDNF/NT-3 growth factors receptor isoform X1 [K04360; EC 2.7.10.1]
* INSR (107325585): insulin receptor isoform X1 [K04527; EC 2.7.10.1]
* IGF1R (107318870): insulin-like growth factor 1 receptor precursor [K05087; EC 2.7.10.1]
* PDGFRA (107313741): platelet-derived growth factor receptor alpha [K04363; EC 2.7.10.1]
* PDGFRB (107320191): platelet-derived growth factor receptor beta [K05089; EC 2.7.10.1]
* CSF1R (107320150): macrophage colony-stimulating factor 1 receptor isoform X1 [K05090; EC 2.7.10.1]
* KIT (107313766): mast/stem cell growth factor receptor Kit isoform X1 [K05091; EC 2.7.10.1]
* FLT3 (107308287): receptor-type tyrosine-protein kinase FLT3 isoform X1 [K05092; EC 2.7.10.1]
* FLT1 (107308289): vascular endothelial growth factor receptor 1 [K05096; EC 2.7.10.1]
* 107312792: vascular endothelial growth factor receptor kdr-like isoform X1 [K05096; EC 2.7.10.1]
* FLT4 (107320206): vascular endothelial growth factor receptor 3 isoform X1 [K05097; EC 2.7.10.1]
* KDR (107313758): vascular endothelial growth factor receptor 2 [K05098; EC 2.7.10.1]
* MET (107309125): hepatocyte growth factor receptor [K05099; EC 2.7.10.1]
* TEK (107306600): angiopoietin-1 receptor [K05121; EC 2.7.10.1]
* EPHA2 (107323315): ephrin type-A receptor 2 isoform X1 [K05103; EC 2.7.10.1]
* RET (107315612): proto-oncogene tyrosine-protein kinase receptor Ret isoform X1 [K05126; EC 2.7.10.1]
* GRB2 (107322339): growth factor receptor-bound protein 2 [K04364]
* SOS2 (107315513): son of sevenless homolog 2 isoform X1 [K03099]
* SOS1 (107310899): son of sevenless homolog 1 isoform X1 [K03099]
* HRAS (107314494): GTPase HRas isoform X1 [K02833]
* KRAS (107317023): GTPase KRas isoform X1 [K07827]
* NRAS (107324818): GTPase NRas [K07828]
* RRAS2 (107314640): ras-related protein R-Ras2 isoform X1 [K07830]
* MRAS (107316847): ras-related protein M-Ras [K07831]
* BRAF (107315883): serine/threonine-protein kinase B-raf isoform X2 [K04365; EC 2.7.11.1]
* RAF1 (107319673): RAF proto-oncogene serine/threonine-protein kinase isoform X1 [K04366; EC 2.7.11.1]
* MAP2K1 (107318921): dual specificity mitogen-activated protein kinase kinase 1 isoform X1 [K04368; EC 2.7.12.2]
* MAP2K2 (107325595): dual specificity mitogen-activated protein kinase kinase 2 isoform X1 [K04369; EC 2.7.12.2]
* LAMTOR3 (107313650): ragulator complex protein LAMTOR3 [K04370]
* MAPK1 (107321038): mitogen-activated protein kinase 1 [K04371; EC 2.7.11.24]
* MKNK1 (107317624): MAP kinase-interacting serine/threonine-protein kinase 1 isoform X1 [K04372; EC 2.7.11.1]
* MKNK2 (107325341): LOW QUALITY PROTEIN: MAP kinase-interacting serine/threonine-protein kinase 2 [K04372; EC 2.7.11.1]
* RPS6KA3 (107324891): ribosomal protein S6 kinase alpha-3 isoform X1 [K04373; EC 2.7.11.1]
* RPS6KA6 (107312800): ribosomal protein S6 kinase alpha-6 isoform X1 [K04373; EC 2.7.11.1]
* RPS6KA2 (107311482): ribosomal protein S6 kinase alpha-2 isoform X2 [K04373; EC 2.7.11.1]
* RPS6KA1 (107324015): ribosomal protein S6 kinase alpha-1 isoform X1 [K04373; EC 2.7.11.1]
* ATF4 (107312723): cyclic AMP-dependent transcription factor ATF-4 [K04374]
* ELK4 (107324697): ETS domain-containing protein Elk-4 [K04376]
* MYC (107310561): myc proto-oncogene protein isoform X1 [K04377]
* SRF (107310776): serum response factor [K04378]
* FOS (107315165): proto-oncogene c-Fos [K04379]
* MAPT (107325179): microtubule-associated protein tau isoform X1 [K04380]
* STMN1 (107323950): stathmin [K04381]
* 107314826: cytosolic phospholipase A2 beta isoform X1 [K16342; EC 3.1.1.4]
* 107314842: cytosolic phospholipase A2 epsilon-like isoform X1 [K16342; EC 3.1.1.4]
* 107314843: cytosolic phospholipase A2 epsilon-like isoform X1 [K16342; EC 3.1.1.4]
* PLA2G4F (107314844): cytosolic phospholipase A2 zeta isoform X2 [K16342; EC 3.1.1.4]
* 107314845: cytosolic phospholipase A2 epsilon-like [K16342; EC 3.1.1.4]
* 107314846: cytosolic phospholipase A2 epsilon-like [K16342; EC 3.1.1.4]
* 107314852: cytosolic phospholipase A2 epsilon-like [K16342; EC 3.1.1.4]
* 107314717: cytosolic phospholipase A2 epsilon-like [K16342; EC 3.1.1.4]
* 107314722: cytosolic phospholipase A2 epsilon-like [K16342; EC 3.1.1.4]
* PLA2G4A (107317317): cytosolic phospholipase A2 [K16342; EC 3.1.1.4]
* 107323637: interleukin-1 beta [K04519]
* TGFB1 (107307103): transforming growth factor beta-1 proprotein [K13375]
* TGFB2 (107311051): transforming growth factor beta-2 proprotein [K13376]
* TGFB3 (107315120): transforming growth factor beta-3 proprotein [K13377]
* TNFRSF1A (107319582): tumor necrosis factor receptor superfamily member 1A [K03158]
* 107306834: interleukin-1 receptor type 1-like isoform X1 [K04386]
* IL1RAP (107318248): LOW QUALITY PROTEIN: interleukin-1 receptor accessory protein [K04723]
* TGFBR1 (107309773): LOW QUALITY PROTEIN: TGF-beta receptor type-1 [K04674; EC 2.7.11.30]
* TGFBR2 (107309296): TGF-beta receptor type-2 [K04388; EC 2.7.11.30]
* 107316805: LOW QUALITY PROTEIN: TGF-beta receptor type-2-like [K04388; EC 2.7.11.30]
* FAS (107315904): tumor necrosis factor receptor superfamily member 6 isoform X1 [K04390]
* CD14 (107320422): monocyte differentiation antigen CD14 [K04391]
* RAC1 (107320829): ras-related C3 botulinum toxin substrate 1 isoform X2 [K04392]
* RAC2 (107313854): ras-related C3 botulinum toxin substrate 2 isoform X1 [K07860]
* RAC3 (107322082): ras-related C3 botulinum toxin substrate 3 [K07861]
* CDC42 (107323393): cell division control protein 42 homolog isoform X1 [K04393]
* TRADD (107319056): LOW QUALITY PROTEIN: tumor necrosis factor receptor type 1-associated DEATH domain protein [K03171]
* CASP3 (107313280): caspase-3 [K02187; EC 3.4.22.56]
* TRAF2 (107321623): TNF receptor-associated factor 2 isoform X1 [K03173; EC 2.3.2.27]
* DAXX (107307187): death domain-associated protein 6-like [K02308]
* MYD88 (107308786): myeloid differentiation primary response protein MyD88 isoform X1 [K04729]
* IRAK4 (107309789): interleukin-1 receptor-associated kinase 4 [K04733; EC 2.7.11.1]
* TRAF6 (107314700): TNF receptor-associated factor 6 [K03175; EC 2.3.2.27]
* GADD45A (107317806): growth arrest and DNA damage-inducible protein GADD45 alpha isoform X1 [K04402]
* GADD45B (107325480): growth arrest and DNA damage-inducible protein GADD45 beta [K04402]
* GADD45G (107306297): growth arrest and DNA damage-inducible protein GADD45 gamma [K04402]
* TAB1 (107312690): TGF-beta-activated kinase 1 and MAP3K7-binding protein 1 [K04403]
* TAB2 (107311553): TGF-beta-activated kinase 1 and MAP3K7-binding protein 2 [K04404]
* ECSIT (107307639): evolutionarily conserved signaling intermediate in Toll pathway, mitochondrial [K04405]
* MAP4K3 (107310901): mitogen-activated protein kinase kinase kinase kinase 3 isoform X1 [K04406; EC 2.7.11.1]
* MAP4K4 (107306869): mitogen-activated protein kinase kinase kinase kinase 4 isoform X1 [K04407; EC 2.7.11.1]
* NRK (107312919): nik-related protein kinase isoform X1 [K04407; EC 2.7.11.1]
* PAK1 (107308538): serine/threonine-protein kinase PAK 1 [K04409; EC 2.7.11.1]
* PAK2 (107317911): serine/threonine-protein kinase PAK 2 [K04410; EC 2.7.11.1]
* STK4 (107322948): serine/threonine-protein kinase 4 isoform X1 [K04411]
* STK3 (107310441): serine/threonine-protein kinase 3 [K04412]
* MAP3K8 (107308936): mitogen-activated protein kinase kinase kinase 8 isoform X1 [K04415; EC 2.7.11.25]
* MAP3K1 (107306009): LOW QUALITY PROTEIN: mitogen-activated protein kinase kinase kinase 1 [K04416; EC 2.7.11.25]
* MAP3K2 (107316800): mitogen-activated protein kinase kinase kinase 2 isoform X1 [K04420; EC 2.7.11.25]
* 107308787: mitogen-activated protein kinase kinase kinase 3-like isoform X1 [K04421; EC 2.7.11.25]
* MAP3K3 (107325133): mitogen-activated protein kinase kinase kinase 3 isoform X3 [K04421; EC 2.7.11.25]
* MAP3K9 (107314878): mitogen-activated protein kinase kinase kinase 9 isoform X1 [K04417; EC 2.7.11.25]
* MAP3K21 (107311414): mitogen-activated protein kinase kinase kinase 21 isoform X2 [K17534; EC 2.7.11.25]
* MAP3K12 (107306938): mitogen-activated protein kinase kinase kinase 12 [K04423; EC 2.7.11.25]
* MAP3K13 (107317933): mitogen-activated protein kinase kinase kinase 13 isoform X1 [K04422; EC 2.7.11.25]
* MAP3K20 (107316691): mitogen-activated protein kinase kinase kinase 20 isoform X1 [K04424; EC 2.7.11.25]
* MAP3K6 (107324060): mitogen-activated protein kinase kinase kinase 6 isoform X1 [K04425; EC 2.7.11.25]
* MAP3K5 (107311662): mitogen-activated protein kinase kinase kinase 5 [K04426; EC 2.7.11.25]
* MAP3K7 (107311964): mitogen-activated protein kinase kinase kinase 7 isoform X3 [K04427; EC 2.7.11.25]
* MAP3K4 (107311515): mitogen-activated protein kinase kinase kinase 4 isoform X1 [K04428; EC 2.7.11.25]
* TAOK3 (107321264): serine/threonine-protein kinase TAO3 isoform X1 [K04429; EC 2.7.11.1]
* TAOK1 (107322490): serine/threonine-protein kinase TAO1 [K04429; EC 2.7.11.1]
* MAP2K4 (107322213): dual specificity mitogen-activated protein kinase kinase 4 isoform X1 [K04430; EC 2.7.12.2]
* 107307804: dual specificity mitogen-activated protein kinase kinase 7-like [K04431; EC 2.7.12.2]
* MAP2K3 (107320760): dual specificity mitogen-activated protein kinase kinase 3 isoform X1 [K04432; EC 2.7.12.2]
* MAP2K6 (107322198): dual specificity mitogen-activated protein kinase kinase 6 [K04433; EC 2.7.12.2]
* MAPK8IP1 (107314766): C-Jun-amino-terminal kinase-interacting protein 1 isoform X1 [K04434]
* MAPK8IP2 (107320556): LOW QUALITY PROTEIN: C-Jun-amino-terminal kinase-interacting protein 2 [K04435]
* MAPK8IP3 (107321018): C-Jun-amino-terminal kinase-interacting protein 3 [K04436]
* 107307149: LOW QUALITY PROTEIN: filamin-A-like [K04437]
* CRKL (107321452): crk-like protein [K04438]
* CRK (107322427): adapter molecule crk isoform X1 [K04438]
* MAPK10 (107313439): mitogen-activated protein kinase 10 isoform X1 [K04440; EC 2.7.11.24]
* MAPK8 (107315851): mitogen-activated protein kinase 8 [K04440; EC 2.7.11.24]
* MAPK9 (107320159): mitogen-activated protein kinase 9 isoform X1 [K04440; EC 2.7.11.24]
* MAPK11 (107308592): mitogen-activated protein kinase 11 isoform X1 [K04441; EC 2.7.11.24]
* MAPK12 (107308531): mitogen-activated protein kinase 12-like [K04441; EC 2.7.11.24]
* MAPK13 (107324607): mitogen-activated protein kinase 13 isoform X1 [K04441; EC 2.7.11.24]
* MAPK14 (107324616): mitogen-activated protein kinase 14 [K04441; EC 2.7.11.24]
* MAPKAPK5 (107321159): MAP kinase-activated protein kinase 5 isoform X1 [K04442; EC 2.7.11.1]
* MAPKAPK2 (107324781): MAP kinase-activated protein kinase 2 [K04443; EC 2.7.11.1]
* MAPKAPK3 (107319569): MAP kinase-activated protein kinase 3 [K04444; EC 2.7.11.1]
* RPS6KA5 (107315199): ribosomal protein S6 kinase alpha-5 isoform X1 [K04445; EC 2.7.11.1]
* CDC25B (107306857): LOW QUALITY PROTEIN: M-phase inducer phosphatase 2 [K05866; EC 3.1.3.48]
* NFATC1 (107309755): nuclear factor of activated T-cells, cytoplasmic 1 isoform X1 [K04446]
* NFATC3 (107319154): nuclear factor of activated T-cells, cytoplasmic 3 isoform X1 [K17333]
* JUN (107317693): transcription factor AP-1 [K04448]
* ATF2 (107316660): cyclic AMP-dependent transcription factor ATF-2 isoform X1 [K04450]
* 107325806: formin-like protein 1 [K04452]
* MAX (107314155): protein max isoform X1 [K04453]
* MEF2C (107306494): myocyte-specific enhancer factor 2C isoform X1 [K04454]
* HSPB1 (107322717): heat shock protein beta-1 [K04455]
* 107307290: RAC-beta serine/threonine-protein kinase-like [K04456; EC 2.7.11.1]
* AKT1 (107315293): RAC-alpha serine/threonine-protein kinase [K04456; EC 2.7.11.1]
* AKT3 (107311258): RAC-gamma serine/threonine-protein kinase isoform X1 [K04456; EC 2.7.11.1]
* PPM1A (107315408): protein phosphatase 1A isoform X1 [K04457; EC 3.1.3.16]
* PTPRR (107310373): receptor-type tyrosine-protein phosphatase R isoform X1 [K04458; EC 3.1.3.48]
* PTPN5 (107314697): tyrosine-protein phosphatase non-receptor type 5 [K18018; EC 3.1.3.48]
* PTPN7 (107324634): tyrosine-protein phosphatase non-receptor type 7 [K18019; EC 3.1.3.48]
* DUSP1 (107320475): dual specificity protein phosphatase 1 [K21278; EC 3.1.3.16, 3.1.3.48]
* DUSP4 (107313435): dual specificity protein phosphatase 4 [K04459; EC 3.1.3.16, 3.1.3.48]
* DUSP5 (107316107): dual specificity protein phosphatase 5 [K04459; EC 3.1.3.16, 3.1.3.48]
* DUSP16 (107317778): dual specificity protein phosphatase 16 [K04459; EC 3.1.3.16, 3.1.3.48]
* DUSP8 (107314534): dual specificity protein phosphatase 8 isoform X1 [K04459; EC 3.1.3.16, 3.1.3.48]
* DUSP7 (107319551): dual specificity protein phosphatase 7 [K04459; EC 3.1.3.16, 3.1.3.48]
* DUSP6 (107311338): dual specificity protein phosphatase 6 [K21946; EC 3.1.3.16, 3.1.3.48]
* DUSP10 (107311049): dual specificity protein phosphatase 10 [K20216; EC 3.1.3.16, 3.1.3.48]
* DUSP3 (107325176): dual specificity protein phosphatase 3 [K17614; EC 3.1.3.16, 3.1.3.48]
* PPP5C (107307250): serine/threonine-protein phosphatase 5-like [K04460; EC 3.1.3.16]
* PPM1B (107311144): protein phosphatase 1B isoform X1 [K04461; EC 3.1.3.16]
* HSPA8 (107324229): heat shock cognate 71 kDa protein [K03283]
* MECOM (107318330): histone-lysine N-methyltransferase MECOM isoform X2 [K04462; EC 2.1.1.367]
* MAP2K5 (107318914): dual specificity mitogen-activated protein kinase kinase 5 isoform X1 [K04463; EC 2.7.12.2]
* MAPK7 (107307520): mitogen-activated protein kinase 7 [K04464; EC 2.7.11.24]
* NR4A1 (107325726): nuclear receptor subfamily 4 group A member 1 [K04465]
* MAP3K14 (107325016): mitogen-activated protein kinase kinase kinase 14 [K04466; EC 2.7.11.25]
* CHUK (107315625): inhibitor of nuclear factor kappa-B kinase subunit alpha [K04467; EC 2.7.11.10]
* IKBKB (107323740): inhibitor of nuclear factor kappa-B kinase subunit beta [K07209; EC 2.7.11.10]
* NLK (107322736): serine/threonine-protein kinase NLK isoform X1 [K04468; EC 2.7.11.24]
* NFKB1 (107313652): nuclear factor NF-kappa-B p105 subunit isoform X1 [K02580]
* NFKB2 (107315842): nuclear factor NF-kappa-B p100 subunit isoform X1 [K04469]
* 107307430: transcription factor p65-like [K04735]
* 107307843: LOW QUALITY PROTEIN: transcription factor RelB homolog [K09253]
